Carbohydrate-active enzymes of one genome, by CAZy family (locus or protein name [GenBank protein]).
Glycoside Hydrolases (GH) in 47 proteins; GlycosylTransferases (GT) in 25 proteins; Polysaccharide Lyases (PL) in 2 proteins; Carbohydrate Esterases (CE) in 4 proteins; Auxiliary Activitys (AA) in 2 proteins; Carbohydrate-Binding Modules (CBM) in 9 proteins

GH1
  K4199_03940 [QZY26822.1]
  K4199_11830 [QZY25893.1]
  K4199_09170 [QZY25425.1]
  K4199_02485 [QZY26560.1]
  K4199_04065 [QZY26844.1]
  K4199_05285 [QZY27070.1]
GH2
  K4199_06630 [QZY27318.1]
GH3
  K4199_04055 [QZY26842.1]
GH4
  K4199_05280 [QZY27069.1]
GH13
  K4199_02420 (fragment) [QZY26549.1]
  K4199_07505 [QZY25116.1]
  K4199_02695 [QZY26597.1]
  K4199_03125 (TreC) [QZY26676.1]
GH18+CBM5
  K4199_04690 [QZY26959.1]
GH23
  K4199_09065 [QZY25405.1]
GH28
  K4199_12795 [QZY26071.1]
  K4199_12825 [QZY26076.1]
GH32
  K4199_02400 [QZY26547.1]
GH35
  K4199_12370 [QZY25996.1]
GH36
  K4199_06625 [QZY27512.1]
GH38
  K4199_12915 [QZY26094.1]
  K4199_13735 [QZY26225.1]
GH43
  K4199_12090 [QZY25944.1]
GH43+CBM91
  K4199_12805 [QZY26073.1]
  K4199_13675 [QZY26214.1]
GH51
  K4199_12120 [QZY25949.1]
  K4199_12095 [QZY27552.1]
GH65
  K4199_02920 [QZY26640.1]
GH73
  K4199_13610 [QZY26201.1]
  K4199_13615 [QZY26202.1]
  K4199_00285 [QZY25062.1]
  K4199_08570 [QZY25310.1]
  K4199_03085 [QZY26668.1]
GH73+CBM50
  K4199_07985 [QZY25202.1]
GH73+CBM50+CBM50+CBM50+CBM50+CBM50+CBM50
  K4199_13035 [QZY26117.1]
GH78
  K4199_07615 [QZY25135.1]
GH88
  K4199_12365 [QZY25995.1]
  K4199_05735 (fragment) [QZY27152.1]
GH92
  K4199_12930 [QZY26097.1]
GH105
  K4199_12830 [QZY26077.1]
  K4199_02020 [QZY26482.1]
GH125
  K4199_12920 [QZY26095.1]
GH154
  K4199_12380 [QZY25998.1]
GH170
  K4199_08055 [QZY25215.1]
  K4199_03955 [QZY26825.1]
  K4199_04160 [QZY26862.1]
GT2
  K4199_02195 [QZY26516.1]
  K4199_03640 [QZY26769.1]
  K4199_10110 [QZY25584.1]
  K4199_10035 [QZY25570.1]
  K4199_02780 [QZY26613.1]
  K4199_10100 [QZY25582.1]
  K4199_05425 [QZY27093.1]
GT2+GT2
  K4199_10050 [QZY25572.1]
GT4
  K4199_09795 [QZY25523.1]
  K4199_09800 [QZY25524.1]
  K4199_10030 [QZY25569.1]
  K4199_05405 [QZY27091.1]
  K4199_05435 [QZY27095.1]
  K4199_05410 [QZY27092.1]
GT8
  K4199_07110 [QZY27409.1]
  K4199_07115 [QZY27410.1]
GT14
  K4199_10025 [QZY25568.1]
GT28
  K4199_10565 (MurG) [QZY25669.1]
GT51
  K4199_07940 [QZY25193.1]
  K4199_12900 [QZY26091.1]
  K4199_05230 [QZY27060.1]
GT119
  K4199_08365 [QZY25269.1]
  K4199_07270 [QZY27439.1]
  K4199_03665 [QZY26774.1]
GTnc
  K4199_10105 [QZY25583.1]
PL8
  K4199_12305 [QZY25984.1]
PL9
  K4199_03545 [QZY26751.1]
CE4
  K4199_04850 [QZY26991.1]
CE8
  K4199_12815 (fragment) [QZY26075.1]
CE9
  K4199_08630 (NagA) [QZY25322.1]
CE12
  K4199_12880 [QZY26087.1]
AA10
  K4199_09870 [QZY25538.1]
  K4199_11650 [QZY25858.1]
CBM34+GH13
  K4199_07360 [QZY27456.1]
CBM50
  K4199_03365 [QZY26719.1]
  K4199_08235 [QZY25248.1]
  K4199_08965 [QZY25385.1]

This is Enterococcus lactis E843.